EMBL GEMs Cryptosporangium aurantiacum DSM 46144: Glycolysis / Gluconeogenesis
Organism: Cryptosporangium aurantiacum DSM 46144
22 reactions and 45 genes.
The model file names no subsystems; reactions are grouped by the subsystem or pathway that their identifiers have in BiGG, VMH, KEGG or MetaCyc, so a group may be only a fragment of its pathway.

- Ethanol + NADP+ <=> Acetaldehyde + H+ + NADPH in the cytosol. Alcohol dehydrogenase (ethanol, NADP) (EC 1.1.1.1, 1.1.1.184, 1.1.1.2), encoded by WP_073253060.1.
- D-Glycerate 2-phosphate <=> H2O + Phosphoenolpyruvate in the cytosol. Enolase (EC 4.2.1.11), encoded by WP_073263458.1 or WP_073263983.1.
- ADP + H+ + Phosphoenolpyruvate => ATP + Pyruvate in the cytosol. Pyruvate kinase (EC 2.7.1.40), encoded by WP_073250895.1 or WP_084742267.1.
- L-Lactate + NAD+ <=> H+ + NADH + Pyruvate in the cytosol. L-lactate dehydrogenase (EC 1.1.1.27), encoded by WP_073262959.1.
- CoA + NAD+ + Pyruvate => Acetyl-CoA + CO2 + NADH in the cytosol. Pyruvate dehydrogenase (EC 2.3.1.12), encoded by (WP_073260429.1 and WP_073260626.1 and WP_073261422.1) or (WP_073260042.1 and WP_073265060.1 and WP_084740235.1 and WP_084740340.1).
- NAD+ + Dihydrolipolprotein => H+ + NADH + Lipoylprotein in the cytosol. Glycine-cleavage complex (EC 1.8.1.4), encoded by WP_073260042.1 or (WP_073262139.1 and WP_073262807.1).
- GTP + Oxaloacetate => CO2 + GDP + Phosphoenolpyruvate in the cytosol. PEPCK re (EC 4.1.1.32), encoded by WP_073258854.1.
- D-Glycerate 2-phosphate <=> 3-Phospho-D-glycerate in the cytosol. Phosphoglycerate mutase (EC 5.4.2.12), encoded by WP_073257705.1 or WP_073260460.1 or WP_073260562.1 or WP_073262330.1 or WP_073262394.1.
- 3-Phospho-D-glycerate + ATP <=> 3-Phospho-D-glyceroyl phosphate + ADP in the cytosol. Phosphoglycerate kinase (EC 2.7.2.3), encoded by WP_073260369.1.
- Glyceraldehyde 3-phosphate + NAD+ + Phosphate <=> 3-Phospho-D-glyceroyl phosphate + H+ + NADH in the cytosol. Glyceraldehyde-3-phosphate dehydrogenase (EC 1.2.1.59), encoded by WP_073260370.1 or WP_073260688.1.
- D-Fructose 1,6-bisphosphate <=> Dihydroxyacetone phosphate + Glyceraldehyde 3-phosphate in the cytosol. Fructose-bisphosphate aldolase (EC 4.1.2.13), encoded by WP_073252336.1 or WP_073260861.1 or WP_073261156.1.
- Dihydroxyacetone phosphate <=> Glyceraldehyde 3-phosphate in the cytosol. Triose-phosphate isomerase (EC 5.3.1.1), encoded by WP_073260368.1.
- D-Fructose 1,6-bisphosphate + H2O => D-Fructose 6-phosphate + Phosphate in the cytosol. Fructose-bisphosphatase (EC 3.1.3.11), encoded by WP_073258655.1 or WP_073258845.1.
- ATP + D-Fructose 6-phosphate => ADP + D-Fructose 1,6-bisphosphate + H+ in the cytosol. Phosphofructokinase (EC 2.7.1.11), encoded by WP_073265297.1.
- D-Glucose 6-phosphate <=> D-Fructose 6-phosphate in the cytosol. Glucose-6-phosphate isomerase (EC 5.3.1.9), encoded by WP_073262943.1.
- D-Glucose 6-phosphate + H2O => D-Glucose + Phosphate in the cytosol. Glucose-6-phosphate phosphatase (EC 3.1.3.9), encoded by WP_073266334.1 or WP_084742480.1.
- ATP + D-Glucose => ADP + D-Glucose 6-phosphate + H+ in the cytosol. Hexokinase (D-glucose:ATP) (EC 2.7.1.2), encoded by WP_073257605.1 or WP_073258321.1 or WP_073260106.1 or WP_073260387.1.
- Glycogen => Branching glycogen in the cytosol. 1,4-alpha-glucan branching enzyme (glycogen -> bglycogen) (EC 2.4.1.18), encoded by WP_084740101.1.
- Branching glycogen => Glycogen in the cytosol. Glycogen debranching enzyme (bglycogen -> glycogen) (EC 2.4.1.18), encoded by WP_073250417.1 or WP_073266424.1.
- Glycogen + Phosphate => D-Glucose 1-phosphate in the cytosol. Glycogen phosphorylase, encoded by WP_073250411.1 or WP_084740101.1.
- ATP + D-Glucose 1-phosphate + H+ => ADPglucose + Diphosphate in the cytosol. Glucose-1-phosphate adenylyltransferase (EC 2.7.7.27), encoded by WP_073258772.1 or WP_073263373.1.
- ADPglucose => ADP + Glycogen + H+ in the cytosol. Glycogen synthase (ADPGlc) (EC 2.4.1.21), encoded by WP_073261193.1.